Sphingolipid metabolism in Rhodotorula taiwanensis

Class: Lipid metabolism. Proteins placed by automatic annotation (unreviewed entries).

Other members. Genes: BMF94_6802 (A0A2S5B0B5), BMF94_2752 (A0A2S5BBQ0)
